Glycosaminoglycan biosynthesis - chondroitin sulfate / dermatan sulfate - Salvelinus sp. IW2-2015 (Arctic char)
KEGG pathway salp00532
Organism: Salvelinus sp. IW2-2015 (Arctic char) (Eukaryotes > Animals > Fishes > other Teleostei)
The steps and any description are KEGG's general ones. This genome's genes are matched to them by orthology.
Class: Metabolism > Glycan biosynthesis and metabolism

Glycosaminoglycan biosynthesis, linkage tetrasaccharide (module M00057, complete in this genome):
Step 1: [Protein]-L-serine => (Xyl)1 (Ser)1. UDP-D-xylose + [Protein]-L-serine <=> UDP + G00154 (R05925, EC 2.4.2.26). Catalysed by protein xylosyltransferase: 111980607, 112081339.
Step 2: (Xyl)1 (Ser)1 => (Gal)1 (Xyl)1 (Ser)1. UDP-D-galactose + G00154 <=> UDP + G00155 (R05926, EC 2.4.1.133). Catalysed by xylosylprotein 4-beta-galactosyltransferase: b4galt7 (112069378), 112080056.
Step 3: (Gal)1 (Xyl)1 (Ser)1 => (Gal)2 (Xyl)1 (Ser)1. UDP-D-galactose + G00155 <=> UDP + G00156 (R05927, EC 2.4.1.134). Catalysed by galactosylxylosylprotein 3-beta-galactosyltransferase: b3galt6 (111970598), 112080947.
Step 4: (Gal)2 (Xyl)1 (Ser)1 => (Gal)2 (GlcA)1 (Xyl)1 (Ser)1. UDP-D-glucuronate + G00156 <=> UDP + G00157 (R05928, EC 2.4.1.135). Catalysed by galactosylgalactosylxylosylprotein 3-beta-glucuronosyltransferase 3: b3gat3 (112071457).

Glycosaminoglycan biosynthesis, chondroitin sulfate backbone (module M00058, complete in this genome):
Step 1: (Gal)2 (GlcA)1 (Xyl)1 (Ser)1 => (Gal)2 (GalNAc)1 (GlcA)1 (Xyl)1 (Ser)1. UDP-N-acetyl-D-galactosamine + G00157 <=> UDP + G00158 (R05929, EC 2.4.1.174). Catalysed by chondroitin sulfate N-acetylgalactosaminyltransferase 1/2: csgalnact2 (111951904), 111958008, 111961295, 111978372, 111980189.
Step 2: (Gal)2 (GalNAc)1 (GlcA)1 (Xyl)1 (Ser)1 => (Gal)2 (GalNAc)1 (GlcA)2 (Xyl)1 (Ser)1. UDP-D-glucuronate + G00158 <=> UDP + G00159 (R05931, EC 2.4.1.226). Catalysed by chondroitin polymerizing factor: chpfa (111974082), 111974304; chondroitin polymerizing factor 2: 111953471, chpf2 (111953504), 111973198; chondroitin sulfate synthase: chsy1 (112070335).
Step 3: (Gal)2 (GalNAc)1 (GlcA)2 (Xyl)1 (Ser)1 => (Gal)2 (GalNAc)2 (GlcA)2 (Xyl)1 (Ser)1. UDP-N-acetyl-D-galactosamine + G00159 <=> UDP + G00160 (R05932, EC 2.4.1.175). Catalysed by chondroitin polymerizing factor: chpfa, 111974304; chondroitin sulfate synthase: chsy1.

Further reactions:
* Chondroitin <=> Dermatan (R04104, EC 5.1.3.19). Catalysed by chondroitin-glucuronate 5-epimerase: 111953249, 111954022, 111972814, dsela (112071677).

Other genes on the map:
* 111970464: carbohydrate sulfotransferase 11 [K01017; EC 2.8.2.5]
* 111976278: carbohydrate sulfotransferase 11-like [K01017; EC 2.8.2.5]
* chst11 (112070519): carbohydrate sulfotransferase 11-like [K01017; EC 2.8.2.5]
* 112074515: carbohydrate sulfotransferase 11-like isoform X1 [K01017; EC 2.8.2.5]
* chst3a (112076717): LOW QUALITY PROTEIN: carbohydrate sulfotransferase 3 [K01020; EC 2.8.2.17]
* usta (111954545): dermatan/chondrotin sulfate uronyl 2-O-sulfotransferase UST [K03193; EC 2.8.2.-]
* 112070222: dermatan/chondrotin sulfate uronyl 2-O-sulfotransferase UST [K03193; EC 2.8.2.-]
* chst12a (112078996): LOW QUALITY PROTEIN: carbohydrate sulfotransferase 12 [K04742; EC 2.8.2.5]
* chst7 (112079229): carbohydrate sulfotransferase 7 [K04743; EC 2.8.2.17]
* 111962144: carbohydrate sulfotransferase 11-like isoform X1 [K07779; EC 2.8.2.5]
* chst14 (111972325): carbohydrate sulfotransferase 14 [K08105; EC 2.8.2.35]
* 111952052: carbohydrate sulfotransferase 15 isoform X1 [K08106; EC 2.8.2.33]
* chst15 (111977451): carbohydrate sulfotransferase 15 isoform X1 [K08106; EC 2.8.2.33]

Modules complete in this genome:
* Glycosaminoglycan biosynthesis, linkage tetrasaccharide (M00057)
* Glycosaminoglycan biosynthesis, chondroitin sulfate backbone (M00058)
